UMP biosynthesis via salvage pathway in Zobellia amurskyensis

Class: Pyrimidine metabolism. Proteins placed by automatic annotation (unreviewed entries).

Sub-pathway: UMP from uridine
Step 1 of 1: uridine/cytidine kinase (EC 2.7.1.48). Genes: D9O36_17405 (A0A7X2ZWH3)
  cytidine + ATP = CMP + ADP + H(+) [RHEA:24674]
  uridine + ATP = UMP + ADP + H(+) [RHEA:16825]
